L-homocysteine biosynthesis in Bradyrhizobium lablabi

Class: Amino-acid biosynthesis. Proteins placed by automatic annotation (unreviewed entries).

Sub-pathway: L-homocysteine from S-adenosyl-L-homocysteine
Step 1 of 1: adenosylhomocysteinase (EC 3.13.2.1). Genes: ahcY (CQ14_32075, A0A0R3N0F7), ahcY (SAMN05444159_6091, A0A1M7BA94)
  S-adenosyl-L-homocysteine + H2O = L-homocysteine + adenosine [RHEA:21708]
